C5-Branched dibasic acid metabolism - Thermosphaera chiliense
KEGG pathway tcs00660
Organism: Thermosphaera chiliense (Prokaryotes > Archaea > Thermoproteota > Thermosphaera)
The steps and any description are KEGG's general ones. This genome's genes are matched to them by orthology.
Only part of this genome's gene assignments is listed here.
Class: Metabolism > Carbohydrate metabolism

Reactions:
Itaconate <=> Itaconyl-CoA. ATP + Itaconate + CoA <=> ADP + Orthophosphate + Itaconyl-CoA (R02404, EC 6.2.1.5). Catalysed by succinyl-CoA synthetase alpha subunit: sucD (IMZ38_02835); succinyl-CoA synthetase beta subunit: sucC (IMZ38_02830).
